MapMan bin: RNA biosynthesis > transcriptional regulation > NIN-like  transcription factor superfamily > transcription factor (NLP)
Species: Utricularia gibba
Database: MapMan bin assignment (PLAZA 5.0)
Identifier: 15.5.6.2
Parent bin: RNA biosynthesis > transcriptional regulation > NIN-like  transcription factor superfamily

Genes assigned to this bin (5):
- unitig_8.g4802
- unitig_21.g20585
- unitig_578.g16259
- unitig_18.g30048
- unitig_18.g30049
